# Protein homeostasis > ubiquitin-proteasome system > N-degron pathways > Pro/N-degron pathway > GID ubiquitination complex > component GID5

Organism: Avicennia marina
Source: MapMan bin assignment (PLAZA 5.0)

Genes assigned to this bin (1):
- MSTRG.12468

Identifier: 19.2.1.3.1.5
Parent bin: Protein homeostasis > ubiquitin-proteasome system > N-degron pathways > Pro/N-degron pathway > GID ubiquitination complex
